16S rRNA modification in Croceicoccus marinus E4A9

Genome GCF_001661675.2 (Alphaproteobacteria); 11 of 16 orthologous groups present.

- RsmA, 16S rRNA A1518 and A1519 N6-dimethyltransferase RsmA/KsgA/DIM1 (COG0030; EC 2.1.1.182): A9D14_RS11125 (WP_066846412.1, 276 aa)
- RsmB, 16S rRNA C967 or C1407 C5-methylase, RsmB/RsmF family (COG0144; EC 2.1.1.176): A9D14_RS00555 (WP_232468655.1, 392 aa), A9D14_RS02075 (WP_066842521.1, 392 aa)
- RsmD, 16S rRNA G966 N2-methylase RsmD (COG0742; EC 2.1.1.171): A9D14_RS04440 (WP_066848236.1, 181 aa)
- RsmE, 16S rRNA U1498 N3-methylase RsmE (COG1385; EC 2.1.1.193): A9D14_RS08855 (WP_066845425.1, 248 aa)
- RsmG, 16S rRNA G527 N7-methylase RsmG (COG0357; EC 2.1.1.170): A9D14_RS13540 (WP_066847434.1, 226 aa)
- RmsH, 16S rRNA C1402 N4-methylase RsmH (COG0275; EC 2.1.1.199): A9D14_RS10420 (WP_066846094.1, 322 aa)
- RsmI, 16S rRNA C1402 (ribose-2'-O) methylase RsmI (COG0313; EC 2.1.1.198): A9D14_RS07755 (WP_066844931.1, 279 aa)
- RimM, 16S rRNA maturation factor RimM (COG0806): A9D14_RS07965 (WP_066845012.1, 174 aa)
- RsuA, 16S rRNA U516 or 23S rRNA U2605 pseudouridylate synthase RsuA (COG1187; EC 5.4.99.19): A9D14_RS03410 (WP_066842952.1, 187 aa), A9D14_RS04445 (WP_232468763.1, 273 aa)
- YbeY, 16S rRNA maturation RNase YbeY (COG0319): A9D14_RS10290 (WP_066846028.1, 167 aa)
- RlmE, 16S rRNA U1369 methylase RlmE/FtsJ (COG0293): A9D14_RS00220 (WP_066841953.1, 225 aa)
Not found in this genome: RsmC (COG2813), IMP4 (COG2136), Nop10 (COG2260), Tsr3 (COG2042), GAR1 (COG3277)
